Chorismate biosynthesis in Neotamlana nanhaiensis

Class: Metabolic intermediate biosynthesis. Proteins placed by automatic annotation (unreviewed entries).

Sub-pathway: chorismate from D-erythrose 4-phosphate and phosphoenolpyruvate
Step 3 of 7: 3-dehydroquinate dehydratase (EC 4.2.1.10). Genes: aroQ (PK35_08810, A0A0D7W5E9)
  3-dehydroquinate = 3-dehydroshikimate + H2O [RHEA:21096]
Step 5 of 7: shikimate kinase (EC 2.7.1.71). Genes: aroK (PK35_07380, A0A0D7W726)
  shikimate + ATP = 3-phosphoshikimate + ADP + H(+) [RHEA:13121]
Step 6 of 7: 3-phosphoshikimate 1-carboxyvinyltransferase (EC 2.5.1.19). Genes: aroA (PK35_10130, A0A0D7W0J4)
  3-phosphoshikimate + phosphoenolpyruvate = 5-O-(1-carboxyvinyl)-3-phosphoshikimate + phosphate [RHEA:21256]
Step 7 of 7: chorismate synthase (EC 4.2.3.5). Genes: aroC (PK35_08525, A0A0D7W1K4)
  5-O-(1-carboxyvinyl)-3-phosphoshikimate = chorismate + phosphate [RHEA:21020]
